Proline degradation in Archangium gephyra DSM 2261

Genome GCF_001027285.1 (Myxococcota); 2 of 2 orthologous groups present.

- AdhE, Succinate-semialdehyde dehydrogenase (COG1012; EC 1.2.1.16): AA314_RS05010 (WP_047854510.1, 508 aa), AA314_RS06325 (WP_047854705.1, 494 aa), AA314_RS06490 (WP_047854731.1, 480 aa), AA314_RS07530 (WP_047854879.1, 470 aa), AA314_RS07650 (WP_047854897.1, 479 aa), AA314_RS26445 (WP_047857746.1, 510 aa), AA314_RS33300 (WP_047858789.1, 477 aa), AA314_RS38070 (WP_047859524.1, 538 aa), AA314_RS39270 (WP_047859704.1, 496 aa), AA314_RS41655 (WP_047862992.1, 545 aa)
- PutA, Proline dehydrogenase (COG0506; EC 1.5.5.2): AA314_RS01050 (WP_047853907.1, 311 aa), AA314_RS28985 (WP_082175421.1, 420 aa)
